# beta-Lactam resistance - Acholeplasma oculi
KEGG pathway aoc01501
Organism: Acholeplasma oculi (Prokaryotes > Bacteria > Mycoplasmatota > Acholeplasma)
The steps and any description are KEGG's general ones. This genome's genes are matched to them by orthology.
Class: Human Diseases > Drug resistance: antimicrobial

[Interactions and regulation (reference wiring, genes placed by orthology)]
- beta-Lactam antibiotics indirectly activates oppA2 group (oppA2, oppB2, oppC2, oppD2, oppF2).
- oppA2 group indirectly activates nagZ.

[Genes]
- nagZ (Aocu_11800): Beta-hexosaminidase [K01207; EC 3.2.1.52]
- oppA2 (Aocu_02670): Oligopeptide ABC transport system, extracellular solute-binding protein OppA [K15580]
- oppB2 (Aocu_02680): Oligopeptide ABC transport system, permease protein OppB [K15581]
- oppC2 (Aocu_02690): Oligopeptide transport system, permease protein OppC [K15582]
- oppD2 (Aocu_02700): Oligopeptide transport, ATP-binding protein OppD [K15583]
- oppF2 (Aocu_02710): Oligopeptide transport ATP-binding protein OppF [K10823]
